Cushing syndrome - Ovis canadensis (bighorn sheep)
KEGG pathway ocan04934
Organism: Ovis canadensis (bighorn sheep) (Eukaryotes > Animals > Mammals > Artiodactyla)
Derived from the reference map by orthology, which does not show that the pathway is active here.
Only part of this genome's gene assignments is listed here.
Class: Human Diseases > Endocrine and metabolic disease

## Interactions and regulation (reference wiring, genes placed by orthology)
  Key: -> activation, -| inhibition, => induced expression, =| repressed expression, --- binding, -+- dissociation, ..> indirect effect, -/- lost interaction, ... state change.
  CRH -> CRHR2
  CRHR2 -> GNAS/138417600 [GNAS]
  GNAS/138417600 [GNAS] -> ADCY1 group (ADCY1, ADCY2, ADCY3, ADCY4, ADCY5, ADCY6, ADCY7, ADCY8, ADCY9)
  ADCY1 group -> 3',5'-Cyclic AMP
  3',5'-Cyclic AMP -> PRKACA/PRKACB
  PRKACA/PRKACB -> CACNA1C/CACNA1D/CACNA1S
  PRKACA/PRKACB -> RAP1B; CREB1 group (CREB1, ATF4, CREB3L4, CREB3L1, CREB3, CREB3L2, CREB3L3, CREB5, ATF6B, 138445340 [ATF4]) (phosphorylation)
  RAP1B -> BRAF
  BRAF -> MAP2K1/MAP2K2 (phosphorylation)
  MAP2K1/MAP2K2 -> MAPK1/MAPK3 (phosphorylation)
  CREB1 group => POMC
  the complex of MEN1 + WDR5B/WDR5/KMT2A => 138432678 [CDKN2B]; CDKN1B
  138432678 [CDKN2B] -| CDK4/CDK6
  CDK4/CDK6 phosphorylates RB1
  RB1 -/- E2F1/E2F2
  CDKN1B -| the complex of CDK2 + CCNE1/CCNE2
  the complex of CDK2 + CCNE1/CCNE2 phosphorylates RB1
  Calcium cation -> CAMK2G/CAMK2B/CAMK2D
  CAMK2G/CAMK2B/CAMK2D -> RAP1B
  GNAI2/GNAI3/GNAI1 -| ADCY1 group
  2,3,7,8-Tetrachlorodibenzodioxin --- the complex of AHR + AIPL1/AIP
  the complex of AHR + ARNT => CDKN1B
  CDKN1A -| the complex of CDK2 + CCNE1/CCNE2
  USP8 -> EGFR
  EGFR -> MAPK1/MAPK3 (indirect effect)
  POMC -> MC2R
  AGTR1 -> GNAQ/GNA11
  GNAQ/GNA11 -> PLCB1 group (PLCB1, PLCB4, PLCB3, PLCB2)
  PLCB1 group -> D-myo-Inositol 1,4,5-trisphosphate
  D-myo-Inositol 1,4,5-trisphosphate -> ITPR1/ITPR2
  MC2R -> GNAS/138417600 [GNAS]
  PRKACA/PRKACB -| KCNK2
  PRKACA/PRKACB -> NR5A1; SP1; CREB1 group
  NR5A1 => STAR; NCEH1
  CREB1 group => STAR; NCEH1
  SP1 => STAR; NCEH1
  Calcium cation -| KCNK2
  WNT2 group (WNT2, WNT2B, WNT4, WNT5A, WNT5B, WNT6, WNT10A, WNT10B, WNT11, WNT16, WNT1) -> FZD7 group (FZD7, FZD1, FZD2, FZD3, FZD4, FZD8, FZD5, FZD6, FZD10, FZD9)
  FZD7 group -> DVL1/DVL3/DVL2
  DVL1/DVL3/DVL2 -| GSK3B
  GSK3B -| the complex of APC2/APC + AXIN1/AXIN2 + CTNNB1 (phosphorylation)
  the complex of APC2/APC + AXIN1/AXIN2 + CTNNB1 -> TCF7

## Genes
  WNT2 (138439319): wingless-type MMTV integration site family, member 2 [K00182]
  WNT2B (138446021): wingless-type MMTV integration site family, member 2 [K00182]
  WNT4 (138434427): wingless-type MMTV integration site family, member 4 [K00408]
  WNT5A (138424503): wingless-type MMTV integration site family, member 5 [K00444]
  WNT5B (138436066): wingless-type MMTV integration site family, member 5 [K00444]
  WNT6 (138432888): wingless-type MMTV integration site family, member 6 [K00445]
  CYP11A1 (138423552): cholesterol monooxygenase (side-chain-cleaving) [K00498; EC 1.14.15.6]
  WNT10A (138432887): wingless-type MMTV integration site family, member 10 [K01357]
  WNT10B (138438206): wingless-type MMTV integration site family, member 10 [K01357]
  WNT11 (138420003): wingless-type MMTV integration site family, member 11 [K01384]
  WNT16 (138439459): wingless-type MMTV integration site family, member 16 [K01558]
  FH (138416029): fumarate hydratase, class II [K01679; EC 4.2.1.2]
  APC2 (138441279): adenomatosis polyposis coli protein [K02085]
  APC (138443234): adenomatosis polyposis coli protein [K02085]
  CDK4 (138437472): cyclin-dependent kinase 4 [K02089; EC 2.7.11.22]
  CDK6 (138439120): cyclin-dependent kinase 6 [K02091; EC 2.7.11.22]
  CTNNB1 (138424209): catenin beta 1 [K02105]
  AXIN1 (138428695): axin 1 [K02157]
  CDK2 (138437540): cyclin-dependent kinase 2 [K02206; EC 2.7.11.22]
  FZD2 (138415258): frizzled 2 [K02235]
  FZD3 (138433666): frizzled 3 [K02329]
  DVL1 (138416564): segment polarity protein dishevelled [K02353]
  DVL3 (138435188): segment polarity protein dishevelled [K02353]
  DVL2 (138447490): segment polarity protein dishevelled [K02353]
  FZD4 (138427180): frizzled 4 [K02354]
  FZD8 (138416932): frizzled 5/8 [K02375]
  FZD5 (138434154): frizzled 5/8 [K02375]
  FZD6 (138445915): frizzled 6 [K02376]
  FZD7 (138432853): frizzled 1/7 [K02432]
  FZD1 (138439096): frizzled 1/7 [K02432]
  TCF7 (138441292): transcription factor 7 [K02620]
  FZD10 (138422280): frizzled 9/10 [K02842]
  FZD9 (138428705): frizzled 9/10 [K02842]
  GSK3B (138421119): glycogen synthase kinase 3 beta [K03083; EC 2.7.11.26]
  WNT1 (138438205): wingless-type MMTV integration site family, member 1 [K03209]
  AGTR1 (138425305): angiotensin II receptor type 1 [K04166]
  MC2R (138428474): melanocortin 2 receptor [K04200]
  PRKACA (138440826): protein kinase A [K04345; EC 2.7.11.11]
  PRKACB (138443585): protein kinase A [K04345; EC 2.7.11.11]
  EGFR (138424380): epidermal growth factor receptor [K04361; EC 2.7.10.1]
  BRAF (138439564): B-Raf proto-oncogene serine/threonine-protein kinase [K04365; EC 2.7.11.1]
  MAP2K1 (138444295): mitogen-activated protein kinase kinase 1 [K04368; EC 2.7.12.2]
  MAP2K2 (138440265): mitogen-activated protein kinase kinase 2 [K04369; EC 2.7.12.2]
  MAPK1 (138422868): mitogen-activated protein kinase 1/3 [K04371; EC 2.7.11.24]
  MAPK3 (138428981): mitogen-activated protein kinase 1/3 [K04371; EC 2.7.11.24]
  ATF4 (138437921): cyclic AMP-dependent transcription factor ATF-4 [K04374]
  138445340: cyclic AMP-dependent transcription factor ATF-4 [K04374]
  AXIN2 (138414592): axin 2 [K04385]
  CAMK2G (138430163): calcium/calmodulin-dependent protein kinase (CaM kinase) II [K04515; EC 2.7.11.17]
  CAMK2B (138438885): calcium/calmodulin-dependent protein kinase (CaM kinase) II [K04515; EC 2.7.11.17]
  CAMK2D (138442297): calcium/calmodulin-dependent protein kinase (CaM kinase) II [K04515; EC 2.7.11.17]
  CRHR2 (138438820): corticotropin releasing hormone receptor 2 [K04579]
  GNAI2 (138424379): guanine nucleotide-binding protein G(i) subunit alpha [K04630]
  GNAI3 (138432154): guanine nucleotide-binding protein G(i) subunit alpha [K04630]
  GNAI1 (138439242): guanine nucleotide-binding protein G(i) subunit alpha [K04630]
  GNAS (138417599): guanine nucleotide-binding protein G(s) subunit alpha [K04632]
  138417600: guanine nucleotide-binding protein G(s) subunit alpha [K04632]
  GNAQ (138433510): guanine nucleotide-binding protein G(q) subunit alpha [K04634]
  GNA11 (138441068): guanine nucleotide-binding protein subunit alpha-11 [K04635]
  SP1 (138435734): transcription factor Sp1 [K04684]
  138432678: cyclin-dependent kinase inhibitor 2B [K04685]
  CACNA1C (138437899): voltage-dependent calcium channel L type alpha-1C [K04850]
  CACNA1D (138424507): voltage-dependent calcium channel L type alpha-1D [K04851]
  CACNA1G (138415050): voltage-dependent calcium channel T type alpha-1G [K04854]
  CACNA1S (138416233): voltage-dependent calcium channel L type alpha-1S [K04857]
  KCNK2 (138416158): potassium channel subfamily K member 2 [K04913]
  KCNK3 (138435496): potassium channel subfamily K member 3 [K04914]
  ITPR1 (138424611): inositol 1,4,5-triphosphate receptor type 1 [K04958]
  ITPR2 (138437716): inositol 1,4,5-triphosphate receptor type 2 [K04959]
  POMC (138438076): proopiomelanocortin [K05228]
  CRH (138445802): corticotropin-releasing hormone [K05256]
  PLCB1 (138416905): phosphatidylinositol phospholipase C, beta [K05858; EC 3.1.4.11]
  PLCB4 (138416907): phosphatidylinositol phospholipase C, beta [K05858; EC 3.1.4.11]
  PLCB3 (138426985): phosphatidylinositol phospholipase C, beta [K05858; EC 3.1.4.11]
  PLCB2 (138443504): phosphatidylinositol phospholipase C, beta [K05858; EC 3.1.4.11]
  CREB1 (138434151): cyclic AMP-responsive element-binding protein 1 [K05870]
  RB1 (138446487): retinoblastoma-associated protein [K06618]
  CDKN1B (138435961): cyclin-dependent kinase inhibitor 1B [K06624]
  CDKN1A (138425505): cyclin-dependent kinase inhibitor 1A [K06625]
  CCNE1 (138418089): G1/S-specific cyclin-E1 [K06626]
  CCNE2 (138445970): G1/S-specific cyclin-E1 [K06626]
  RAP1B (138437412): Ras-related protein Rap-1B [K07836]
  ADCY1 (138438866): adenylate cyclase 1 [K08041; EC 4.6.1.1]
  ADCY2 (138421786): adenylate cyclase 2 [K08042; EC 4.6.1.1]
  ADCY3 (138436714): adenylate cyclase 3 [K08043; EC 4.6.1.1]
  ADCY4 (138443374): adenylate cyclase 4 [K08044; EC 4.6.1.1]
  ADCY5 (138421320): adenylate cyclase 5 [K08045; EC 4.6.1.1]
  ADCY6 (138435803): adenylate cyclase 6 [K08046; EC 4.6.1.1]
  ADCY7 (138418442): adenylate cyclase 7 [K08047; EC 4.6.1.1]
  ADCY8 (138446174): adenylate cyclase 8 [K08048; EC 4.6.1.1]
  ADCY9 (138429305): adenylate cyclase 9 [K08049; EC 4.6.1.1]
  NR5A1 (138436624): steroidogenic factor 1 [K08560]
  CREB5 (138438823): cyclic AMP-responsive element-binding protein 5 [K09047]
  CREB3L4 (138415003): cyclic AMP-responsive element-binding protein 3 [K09048]
  CREB3L1 (138420682): cyclic AMP-responsive element-binding protein 3 [K09048]
  CREB3 (138433482): cyclic AMP-responsive element-binding protein 3 [K09048]
  CREB3L2 (138439539): cyclic AMP-responsive element-binding protein 3 [K09048]
  CREB3L3 (138440262): cyclic AMP-responsive element-binding protein 3 [K09048]
  ATF6B (138425510): cyclic AMP-dependent transcription factor ATF-6 beta [K09049]
  AHR (138439192): aryl hydrocarbon receptor [K09093]
  ARNT (138447558): aryl hydrocarbon receptor nuclear translocator [K09097]
  KMT2A (138421286): [histone H3]-lysine4 N-trimethyltransferase MLL1 [K09186; EC 2.1.1.354]
  E2F2 (138434399): transcription factor E2F2 [K09389]
  USP8 (138443694): ubiquitin carboxyl-terminal hydrolase 8 [K11839; EC 3.4.19.12]
  PDE11A (138433827): dual 3',5'-cyclic-AMP and -GMP phosphodiesterase 11 [K13298; EC 3.1.4.17, 3.1.4.35]
  SCARB1 (138422437): scavenger receptor class B, member 1 [K13885]
  NCEH1 (138423667): neutral cholesterol ester hydrolase 1 [K14349; EC 3.1.1.-]
  WDR5B (138421506): COMPASS component SWD3 [K14963]
  WDR5 (138435336): COMPASS component SWD3 [K14963]
  MEN1 (138426761): menin [K14970]
  138422626: calcium release-activated calcium channel protein 1 [K16056]
  STAR (138430955): steroidogenic acute regulatory protein, mitochondrial [K16931]
  E2F1 (138417659): transcription factor E2F1 [K17454]
  AIPL1 (138414665): AH receptor-interacting protein [K17767]
  AIP (138426512): AH receptor-interacting protein [K17767]
  PDE8A (138423939): high affinity cAMP-specific and IBMX-insensitive 3',5'-cyclic phosphodiesterase 8 [K18437; EC 3.1.4.53]
  PDE8B (138443286): high affinity cAMP-specific and IBMX-insensitive 3',5'-cyclic phosphodiesterase 8 [K18437; EC 3.1.4.53]
  ARMC5 (138428649): armadillo repeat-containing protein 5 [K22499]
